Organism: Antarcticibacterium flavum. Proteins placed by automatic annotation (unreviewed entries).

Member: 3-hydroxyacyl-CoA dehydrogenase (EC 1.1.1.35). Genes: FHG64_03550 (A0A5B7WZP4)
  a (3S)-3-hydroxyacyl-CoA + NAD(+) = a 3-oxoacyl-CoA + NADH + H(+) [RHEA:22432]

Pathway: fatty acid beta-oxidation (lipid metabolism) in Antarcticibacterium flavum.
